cis-zeatin biosynthesis

Organism: Oryza sativa japonica
Source: OryzaCyc PMN 17 (computationally predicted pathway/genome database)

Identifier: PWY-2781
Pathway class: Cytokinin Biosynthesis
Linked pathways: cis-zeatin -> cytokinin-O-glucosides biosynthesis -> cytokinins 9-N-glucoside biosynthesis -> cytokinins 7-N-glucoside biosynthesis; prenyl pyrophosphate -> mevalonate pathway I (eukaryotes and bacteria)
References: PMID 12228609, 9701607, 12231873, 14726522, 11999372

Summary:
Supporting evidence for this pathway in Oryza sativa Japonica Group: This pathway is on the list of Accept-If-Predicted Pathways (AIPP) generated for the COMET project, which includes pathways that are present widely throughout the plant kingdom. The AIPP list contains pathways that are automatically accepted if they are predicted for any plant species database. However, AIPP pathways are not automatically imported into databases if they are not predicted by the Pathologic program. Summary from MetaCyc: General Background Cytokinins have profound physiological roles in plants, e.g. promotion of cell division, release of lateral buds from apical dominance, and delay of senescence. The biological activity of cytokinins have long been studied. However, the uncertainty persists as to how different classes of cytokinins play different roles in plant development. The main form of cytokinin in plant cytoplasmic prenylated-tRNAs is cis-zeatin. Although cis-zeatins can sometimes be found in plants in the tRNA-free form [PMID 12228609], and even be the predominant form of cytokinins in the species Cicer arietinum [PMID 9701607], the physiological relevance of cis-hydroxylated cytokinins remains unclear. Indeed, in plants, it has been shown that cis-cytokinins have only low activity. The most biologically-relevant cytokinins have a trans-hydroxylated N6 side-chain. With the uncovered existence of a zeatin cis-trans isomerase [PMID 12231873] came the postulate that cis-type cytokinins could contribute to the synthesis of trans-type cytokinins. This possibility is however thought to be improbable [PMID 14726522]. In Arabidopsis thaliana the trans-type cytokinins are synthesized in plastids from DMAPP precursors originating from the plastidic methylerythritol phosphate pathway I. The cis-type cytokinins, on the other hand, are synthesized through prenylation of tRNA molecules in the cytosol using DMAPP precursors originating from the cytosolic mevalonate pathway. About This Pathway So far only one enzyme has been characterized for the tRNA-dependent cytokinin biosynthesis in Arabidopsis. The tRNA isopentenyltransferase activity of the enzyme encoded by IPT2 was demonstrated by heterologous expression of the gene in yeast [PMID 11999372]. To date no enzyme able to catalyze the stereo-specific hydroxylation of the isoprene side chain has been found and it is not known whether this hydroxylation step occurs after pentenylation of the tRNA adenine using DMAPP as a substrate or whether an hydroxylated analogue of DMAPP could give cis-zeatin-tRNA directly [PMID 11999372].

Steps:
1. prenyl pyrophosphate + an adenine37 in tRNA => N6-(3-methylbut-2-en-1-yl)-adenine37 in tRNA + pyrophosphate (EC 2.5.1.75; RXN0-6274)
   enzyme: tRNA dimethylallyltransferase, encoded by Os01g0968700
2. N6-(3-methylbut-2-en-1-yl)-adenine37 in tRNA + dioxygen + Donor-H2 => cis-hydroxy-prenyl-tRNA + H2O + Acceptor (RXN-4544)
   no enzyme is linked to this step in the database
3. cis-hydroxy-prenyl-tRNA => cis-zeatin riboside monophosphate (RXN-4545)
   no enzyme is linked to this step in the database
4. cis-zeatin riboside monophosphate + H2O => cis-zeatin riboside + phosphate (RXN-4542)
   no enzyme is linked to this step in the database
5. cis-zeatin riboside + H2O => D-ribofuranose + cis-zeatin (RXN-4541)
   no enzyme is linked to this step in the database

Genes (1): OsIPT9
